One subsystem of Gut microbiome atlas model msp_0502, a genome-scale metabolic model of unclassified Bacteroides (metagenomic species pangenome msp_0502): 5 reactions.
The model file names no subsystems; reactions are grouped by the subsystem or pathway that their identifiers have in BiGG, VMH, KEGG or MetaCyc, so a group may be only a fragment of its pathway.

reaction | equation | compartment | EC | gene rule | PMID
myo-Inositol 4-phosphate phosphahydrolase | H2O + Inositol 4-phosphate -> Phosphate + H+ + L-Inositol | cytosol | 3.1.3.25 | - | -
D-myo-Inositol 1,3,4,5-tetrakisphosphate 3-phosphohydrolase | H2O + Inositol 1,3,4,5-tetrakisphosphate -> Phosphate + H+ + Ins(1,4,5)P3 | cytosol | 3.1.3.62 | - | -
1-Phosphatidyl-D-myo-inositol inositolphosphohydrolase | H2O + 1-Phosphatidyl-myo-inositol -> Inositol 1-phosphate + 1,2-Diacyl-sn-glycerol | cytosol | 3.1.4.3, 4.6.1.13 | - | -
myo-Inositol 1-phosphate phosphahydrolase | H2O + Inositol 1-phosphate -> Phosphate + H+ + L-Inositol | cytosol | 3.1.3.25 | - | -
ATP:1-Phosphatidyl-1D-myo-inositol 4-phosphotransferase | ATP + 1-Phosphatidyl-myo-inositol -> ADP + Phosphatidylinositol 4-phosphate | cytosol | 2.7.1.67 | - | -

Subsystem: Inositol phosphate metabolism